L-histidine degradation into L-glutamate in Paeniglutamicibacter cryotolerans

Class: Amino-acid degradation. Proteins placed by automatic annotation (unreviewed entries).

Sub-pathway: N-formimidoyl-L-glutamate from L-histidine
Step 1 of 3: histidine ammonia-lyase (EC 4.3.1.3). Genes: E9229_002262 (A0A839QVP1)
  L-histidine = trans-urocanate + NH4(+) [RHEA:21232]
Step 2 of 3: urocanate hydratase (EC 4.2.1.49). Genes: hutU (E9229_002264, A0A839QKE2)
  4-imidazolone-5-propanoate = trans-urocanate + H2O [RHEA:13101]
Step 3 of 3: imidazolonepropionase (EC 3.5.2.7). Genes: hutI (E9229_002268, A0A839QJS0)
  4-imidazolone-5-propanoate + H2O = N-formimidoyl-L-glutamate [RHEA:23660]
